Pathway: Selenocompound metabolism - Actinacidiphila reveromycinica
KEGG pathway arev00450
Organism: Actinacidiphila reveromycinica (Prokaryotes > Bacteria > Actinomycetota > Actinacidiphila)
The steps and any description are KEGG's general ones. This genome's genes are matched to them by orthology.
Class: Metabolism > Metabolism of other amino acids

[Reactions]
  L-Selenocysteine => L-Alanine + Hydrogen selenide. L-Selenocysteine + Reduced acceptor <=> Hydrogen selenide + L-Alanine + Acceptor (R03599, EC 4.4.1.16). Catalysed by cysteine desulfurase / selenocysteine lyase: RVR_2007.
  Hydrogen selenide => Selenophosphoric acid. ATP + Hydrogen selenide + H2O <=> AMP + Selenophosphoric acid + Orthophosphate (R03595, EC 2.7.9.3). Catalysed by selenide, water dikinase: RVR_5566.
  Se-Methyl-L-selenocysteine => Methaneselenol. Se-Methyl-L-selenocysteine + H2O <=> Pyruvate + Ammonia + Methaneselenol (R09366, EC 4.4.1.1). Catalysed by cystathionine gamma-lyase: RVR_4953.
  L-Selenocysteine => L-Selenocystathionine. O-Phosphorylhomoserine + L-Selenocysteine <=> L-Selenocystathionine + Orthophosphate (R04944, EC 2.5.1.48). Catalysed by cystathionine gamma-synthase: RVR_6488.
  Selenohomocysteine => L-Selenomethionine. Selenohomocysteine + 5-Methyltetrahydropteroyltri-L-glutamate <=> L-Selenomethionine + Tetrahydropteroyltri-L-glutamate (R09365, EC 2.1.1.13, 2.1.1.14). Catalysed by 5-methyltetrahydrofolate--homocysteine methyltransferase: RVR_1352; 5-methyltetrahydropteroyltriglutamate--homocysteine methyltransferase: RVR_1415.
  L-Selenomethionine => Methaneselenol. L-Selenomethionine + H2O <=> Methaneselenol + Ammonia + 2-Oxobutanoate (R04770, EC 4.4.1.1). Catalysed by cystathionine gamma-lyase: RVR_4953.
  L-Selenomethionine => Selenomethionyl-tRNA(Met). ATP + L-Selenomethionine + tRNA(Met) <=> AMP + Diphosphate + Selenomethionyl-tRNA(Met) (R04773, EC 6.1.1.10). Catalysed by methionyl-tRNA synthetase: RVR_5198.
  L-Selenocysteine => L-Selenocystathionine. O-Succinyl-L-homoserine + L-Selenocysteine <=> L-Selenocystathionine + Succinate (R04946, EC 2.5.1.48). Catalysed by cystathionine gamma-synthase: RVR_6488.
